Urea cycle in Histoplasma capsulatum G186AR

Class: Nitrogen metabolism. Proteins placed by automatic annotation (unreviewed entries).

Sub-pathway: L-ornithine and urea from L-arginine
Step 1 of 1: arginase (EC 3.5.3.1). Genes: HCBG_06774 (C0NV10)
  L-arginine + H2O = urea + L-ornithine [RHEA:20569]
